Organism: Sediminihabitans luteus. Proteins placed by automatic annotation (unreviewed entries).

Sub-pathway: L-homocysteine from S-adenosyl-L-homocysteine
Step 1 of 1: adenosylhomocysteinase (EC 3.13.2.1). Genes: ahcY (CLV28_2485, A0A2M9CDQ8)
  S-adenosyl-L-homocysteine + H2O = L-homocysteine + adenosine [RHEA:21708]

Pathway: L-homocysteine biosynthesis (amino-acid biosynthesis) in Sediminihabitans luteus.
